One subsystem of Minicystis-rosea (paromita98/RECONSTRUCTION-OF-GENOME-SCALE-METABOLIC-MODEL), a genome-scale metabolic model of Minicystis rosea: 8 reactions and 3 genes.

- D-glucose-6-phosphate <=> D-fructose-6-phosphate in the cytosol. D-glucose-6-phosphate aldose-ketose-isomerase (EC 5.3.1.9), encoded by NZ_CP016211_1_420588_422153.
- beta-D-Glucose 6-phosphate <=> D-fructose-6-phosphate in the cytosol. beta-D-Glucose 6-phosphate ketol-isomerase (EC 5.3.1.9), encoded by NZ_CP016211_1_420588_422153.
- NADP + D-glucose-6-phosphate <=> H+ + NADPH + 6-phospho-D-glucono-1-5-lactone in the cytosol. D-glucose-6-phosphate:NADP+ 1-oxidoreductase (EC 1.1.1.49), encoded by NZ_CP016211_1_5790268_5788778 or NZ_CP016211_1_7942891_7944231.
- H2O + 6-phospho-D-glucono-1-5-lactone => H+ + 6-Phospho-D-gluconate in the cytosol. 6-Phospho-D-glucono-1,5-lactone lactonohydrolase (EC 3.1.1.31), no gene assigned.
- NADP + beta-D-Glucose 6-phosphate <=> H+ + NADPH + 6-phospho-D-glucono-1-5-lactone in the cytosol. beta-D-Glucose-6-phosphate:NADP+ 1-oxoreductase (EC 1.1.1.49), encoded by NZ_CP016211_1_5790268_5788778 or NZ_CP016211_1_7942891_7944231.
- NADP + 6-O-phosphonato-alpha-D-glucopyranose <=> H+ + NADPH + 6-phospho-D-glucono-1-5-lactone in the cytosol. D-glucose-6-phosphate:NADP+ 1-oxidoreductase (EC 1.1.1.49), encoded by NZ_CP016211_1_5790268_5788778 or NZ_CP016211_1_7942891_7944231.
- D-glucose-6-phosphate <=> beta-D-Glucose 6-phosphate in the cytosol. alpha-D-Glucose 6-phosphate ketol-isomerase (EC 5.3.1.9), encoded by NZ_CP016211_1_420588_422153.
- 6-O-phosphonato-alpha-D-glucopyranose <=> 6-O-phosphonato-beta-D-fructofuranose in the cytosol. alpha-D-Glucose 6-phosphate ketol-isomerase (EC 5.3.1.9), encoded by NZ_CP016211_1_420588_422153.

Subsystem: formaldehyde oxidation I